Chromatin organisation > post-translational histone modification > histone acetylation > NuA4 histone acetyltransferase complex > module shared with NuA4/SWR1 complexes
Trifolium pratense, MapMan bin assignment (PLAZA 5.0)

Identifier: 12.3.1.1.5
Parent bin: Chromatin organisation > post-translational histone modification > histone acetylation > NuA4 histone acetyltransferase complex
Child terms with annotated genes: Chromatin organisation > post-translational histone modification > histone acetylation > NuA4 histone acetyltransferase complex > module shared with NuA4/SWR1 complexes > component ARP4 (1); Chromatin organisation > post-translational histone modification > histone acetylation > NuA4 histone acetyltransferase complex > module shared with NuA4/SWR1 complexes > component YAF9 (2); Chromatin organisation > post-translational histone modification > histone acetylation > NuA4 histone acetyltransferase complex > module shared with NuA4/SWR1 complexes > recruitment factor component SWC4 (3)

Chromatin organisation > post-translational histone modification > histone acetylation > NuA4 histone acetyltransferase complex > module shared with NuA4/SWR1 complexes > component ARP4 (1):
- TPR.G32123

Chromatin organisation > post-translational histone modification > histone acetylation > NuA4 histone acetyltransferase complex > module shared with NuA4/SWR1 complexes > component YAF9 (2):
TPR.G18196, TPR.G23765

Chromatin organisation > post-translational histone modification > histone acetylation > NuA4 histone acetyltransferase complex > module shared with NuA4/SWR1 complexes > recruitment factor component SWC4 (3):
TPR.G31750 TPR.G38442 TPR.G4037
